Organism: Cucumis sativus
Source: MapMan bin assignment (MapMan store resource 536)

Genes assigned to this bin (17):
csav3_2g004940, csav3_1g030140, csav3_2g005290, csav3_5g039700, csav3_2g005040, csav3_2g004890, csav3_3g041230, csav3_2g009690, csav3_2g005060, csav3_3g041210, csav3_2g005210, csav3_2g008390, csav3_5g039760, csav3_2g005270, csav3_2g005050, csav3_5g025850, csav3_2g004870

MapMan bin: External stimuli response > pathogen > effector-triggered immunity (ETI) network > TNL-mediated effector-triggered immunity > effector receptor (NLR)
Identifier: 26.9.2.1.1
Parent bin: External stimuli response > pathogen > effector-triggered immunity (ETI) network > TNL-mediated effector-triggered immunity
